Organism: Chara braunii
Source: MapMan bin assignment (PLAZA 5.0)

Genes assigned to this bin (2):
- CBR_g18671
- CBR_g30644

MapMan bin: Lipid metabolism > glycerolipid biosynthesis > phosphatidate > endoplasmic reticulum phosphatidate biosynthesis > glycerol-3-phosphate acyltransferase (GPAT9)
Identifier: 5.2.1.2.3
Parent bin: Lipid metabolism > glycerolipid biosynthesis > phosphatidate > endoplasmic reticulum phosphatidate biosynthesis
